N-acetylmuramate degradation in Pseudidiomarina aquimaris

Class: Amino-sugar metabolism. Proteins placed by automatic annotation (unreviewed entries).

Member: N-acetylmuramic acid 6-phosphate etherase (EC 4.2.1.126). Genes: murQ (CWE21_09480, A0A432XE13)
  N-acetyl-D-muramate 6-phosphate + H2O = N-acetyl-D-glucosamine 6-phosphate + (R)-lactate [RHEA:26410]
